A KEGG organism pathway
Organism: Syngnathus scovelli (Gulf pipefish) (Eukaryotes > Animals > Fishes > other Teleostei)
Genes are placed on KEGG's reference pathway by orthology. The organism may not use every step.

Reaction sequence 1:
Step 1: GTP => Formamidopyrimidine nucleoside triphosphate. GTP + H2O <=> Formamidopyrimidine nucleoside triphosphate (R00428, EC 3.5.4.16). Catalysed by GTP cyclohydrolase IA: gch1 (125967640), gch2 (125991361).
Step 2: Formamidopyrimidine nucleoside triphosphate => 2,5-Diaminopyrimidine nucleoside triphosphate. Formamidopyrimidine nucleoside triphosphate + H2O <=> 2,5-Diaminopyrimidine nucleoside triphosphate + Formate (R05046, EC 3.5.4.16). Catalysed by GTP cyclohydrolase IA: gch1, gch2.
Step 3: 2,5-Diaminopyrimidine nucleoside triphosphate <=> 2,5-Diamino-6-(5'-triphosphoryl-3',4'-trihydroxy-2'-oxopentyl)-amino-4-oxopyrimidine (R05048, EC 3.5.4.16). Catalysed by GTP cyclohydrolase IA: gch1, gch2.
Step 4: 2,5-Diamino-6-(5'-triphosphoryl-3',4'-trihydroxy-2'-oxopentyl)-amino-4-oxopyrimidine => 7,8-Dihydroneopterin 3'-triphosphate. 7,8-Dihydroneopterin 3'-triphosphate + H2O <=> 2,5-Diamino-6-(5'-triphosphoryl-3',4'-trihydroxy-2'-oxopentyl)-amino-4-oxopyrimidine (R04639, EC 3.5.4.16). Catalysed by GTP cyclohydrolase IA: gch1, gch2.
Step 5: 7,8-Dihydroneopterin 3'-triphosphate => 6-Pyruvoyltetrahydropterin. 7,8-Dihydroneopterin 3'-triphosphate <=> 6-Pyruvoyltetrahydropterin + Triphosphate (R04286, EC 4.2.3.12). Catalysed by 6-pyruvoyltetrahydropterin/6-carboxytetrahydropterin synthase: pts (125991609).
Step 6: 6-Pyruvoyltetrahydropterin => Tetrahydrobiopterin. Tetrahydrobiopterin + 2 NADP+ <=> 6-Pyruvoyltetrahydropterin + 2 NADPH + 2 H+ (R08208, EC 1.1.1.153). Catalysed by sepiapterin reductase: 125979844, 125987455.

Reaction sequence 2:
Step 1: GTP => (8S)-3',8-Cyclo-7,8-dihydroguanosine 5'-triphosphate. GTP + S-Adenosyl-L-methionine + Reduced acceptor <=> (8S)-3',8-Cyclo-7,8-dihydroguanosine 5'-triphosphate + 5'-Deoxyadenosine + L-Methionine + Acceptor (R09394, EC 4.1.99.22). Catalysed by GTP 3',8-cyclase / cyclic pyranopterin monophosphate synthase: mocs1 (125981421).
Step 2: (8S)-3',8-Cyclo-7,8-dihydroguanosine 5'-triphosphate => Precursor Z. (8S)-3',8-Cyclo-7,8-dihydroguanosine 5'-triphosphate + H2O <=> Precursor Z + Diphosphate (R11372, EC 4.6.1.17). Catalysed by GTP 3',8-cyclase / cyclic pyranopterin monophosphate synthase: mocs1.
Step 3: Precursor Z => Molybdopterin. Precursor Z + 2 Thiocarboxy-[sulfur-carrier protein] <=> Molybdopterin + 2 Sulfur-carrier protein (R09395, EC 2.8.1.12). Catalysed by molybdopterin synthase catalytic subunit: 125979506.
Step 4: Molybdopterin => Adenylated molybdopterin. ATP + Molybdopterin <=> Diphosphate + Adenylated molybdopterin (R09726, EC 2.7.7.75). Catalysed by gephyrin: gphnb (125990683), gphna (125980836).
Step 5: Adenylated molybdopterin => Molybdoenzyme molybdenum cofactor. Adenylated molybdopterin + Molybdate <=> Molybdoenzyme molybdenum cofactor + AMP + H2O (R09735, EC 2.10.1.1). Catalysed by gephyrin: gphnb, gphna.

Reaction sequence 3 (genes listed for only part of it):
Step 1: GTP => Formamidopyrimidine nucleoside triphosphate. Reaction R00428 (gch1, gch2), as in step 1 of reaction sequence 1.
Step 2: Formamidopyrimidine nucleoside triphosphate => 2,5-Diaminopyrimidine nucleoside triphosphate. Reaction R05046 (gch1, gch2), as in step 2 of reaction sequence 1.
Step 3: 2,5-Diaminopyrimidine nucleoside triphosphate => 2,5-Diamino-6-(5'-triphosphoryl-3',4'-trihydroxy-2'-oxopentyl)-amino-4-oxopyrimidine. Reaction R05048 (gch1, gch2), as in step 3 of reaction sequence 1.
Step 4: 2,5-Diamino-6-(5'-triphosphoryl-3',4'-trihydroxy-2'-oxopentyl)-amino-4-oxopyrimidine => 7,8-Dihydroneopterin 3'-triphosphate. Reaction R04639 (gch1, gch2), as in step 4 of reaction sequence 1.
Step 5: 7,8-Dihydroneopterin 3'-triphosphate => Dihydroneopterin phosphate. Reaction R04638. No gene is listed for this step.
Step 6: Dihydroneopterin phosphate => 7,8-Dihydroneopterin. Reaction R04621. No gene is listed for this step.
Alternative to steps 5-6: 7,8-Dihydroneopterin 3'-triphosphate => 7,8-Dihydroneopterin. 7,8-Dihydroneopterin 3'-triphosphate + 3 H2O <=> 7,8-Dihydroneopterin + 3 Orthophosphate (R04620, EC 3.1.3.1). Catalysed by alkaline phosphatase: 125967974, alpl (125977720), alpi.1 (125972433), alp3 (125972916).
Step 7: 7,8-Dihydroneopterin => 6-(Hydroxymethyl)-7,8-dihydropterin. Reaction R03504. No gene is listed for this step.
Step 8: 6-(Hydroxymethyl)-7,8-dihydropterin => 6-Hydroxymethyl-7,8-dihydropterin diphosphate. Reaction R03503. No gene is listed for this step.
Step 9: From the product of step 7: 6-(Hydroxymethyl)-7,8-dihydropterin => Dihydropteroate. Reaction R03066. No gene is listed for this step.
Step 10: From the product of step 8: 6-Hydroxymethyl-7,8-dihydropterin diphosphate => Dihydropteroate. Reaction R03067. No gene is listed for this step.
Step 11: Dihydropteroate => Dihydrofolate. ATP + Dihydropteroate + L-Glutamate <=> ADP + Orthophosphate + Dihydrofolate (R02237, EC 6.3.2.17). Catalysed by folylpolyglutamate synthase: fpgs (125979812).
Step 12: Dihydrofolate <=> Tetrahydrofolate. Tetrahydrofolate + NAD+ <=> Dihydrofolate + NADH + H+ (R00936, EC 1.5.1.3). Catalysed by dihydrofolate reductase: zgc:153031 (125970057), dhfr (125993658). Alternatively: Tetrahydrofolate + NADP+ <=> Dihydrofolate + NADPH + H+ (R00939, EC 1.5.1.3). Catalysed by dihydrofolate reductase: zgc:153031, dhfr.

Further reactions:
7,8-Dihydroneopterin 3'-triphosphate => 6-Carboxy-5,6,7,8-tetrahydropterin. 7,8-Dihydroneopterin 3'-triphosphate + H2O <=> 6-Carboxy-5,6,7,8-tetrahydropterin + Acetaldehyde + Triphosphate (R09959, EC 4.1.2.50). Catalysed by 6-pyruvoyltetrahydropterin/6-carboxytetrahydropterin synthase: pts.
Dihydrofolate <=> Folate. Dihydrofolate + NAD+ <=> Folate + NADH + H+ (R02235, EC 1.5.1.3). Catalysed by dihydrofolate reductase: zgc:153031, dhfr.
Folate => Tetrahydrofolate. Tetrahydrofolate + 2 NAD+ <=> Folate + 2 NADH + 2 H+ (R00937, EC 1.5.1.3). Catalysed by dihydrofolate reductase: zgc:153031, dhfr.
Tetrahydrofolate <=> THF-L-glutamate. ATP + Tetrahydrofolate + L-Glutamate <=> ADP + Orthophosphate + THF-L-glutamate (R00942, EC 6.3.2.17). Catalysed by folylpolyglutamate synthase: fpgs.
Folate => Tetrahydrofolate. Tetrahydrofolate + 2 NADP+ <=> Folate + 2 NADPH + 2 H+ (R00940, EC 1.5.1.3). Catalysed by dihydrofolate reductase: zgc:153031, dhfr.
Dihydrofolate <=> Folate. Dihydrofolate + NADP+ <=> Folate + NADPH + H+ (R02236, EC 1.5.1.3). Catalysed by dihydrofolate reductase: zgc:153031, dhfr.
6-Pyruvoyltetrahydropterin => 6-Lactoyl-5,6,7,8-tetrahydropterin. 6-Lactoyl-5,6,7,8-tetrahydropterin + NADP+ <=> 6-Pyruvoyltetrahydropterin + NADPH + H+ (R04285, EC 1.1.1.184, 1.1.1.21). Catalysed by aldehyde reductase: akr1b1.2 (125992133); carbonyl reductase 1: cbr1 (125978214).
6-Lactoyl-5,6,7,8-tetrahydropterin => Tetrahydrobiopterin. Tetrahydrobiopterin + NADP+ <=> 6-Lactoyl-5,6,7,8-tetrahydropterin + NADPH + H+ (R01813, EC 1.1.1.153). Catalysed by sepiapterin reductase: 125979844, 125987455.
Tetrahydrobiopterin => 4a-Hydroxytetrahydrobiopterin. L-Phenylalanine + Tetrahydrobiopterin + Oxygen <=> L-Tyrosine + 4a-Hydroxytetrahydrobiopterin (R07211, EC 1.14.16.1). Catalysed by phenylalanine-4-hydroxylase: pah (125992297).
4a-Hydroxytetrahydrobiopterin => Dihydrobiopterin. 4a-Hydroxytetrahydrobiopterin <=> Dihydrobiopterin + H2O (R04734, EC 4.2.1.96). Catalysed by 4a-hydroxytetrahydrobiopterin dehydratase: pcbd1 (125978426), 125981853.
Dihydrobiopterin <=> Tetrahydrobiopterin. Dihydrobiopterin + NADH + H+ <=> Tetrahydrobiopterin + NAD+ (R01793, EC 1.5.1.34). Catalysed by dihydropteridine reductase: qdpra (125994457).
Tetrahydrobiopterin => 4a-Hydroxytetrahydrobiopterin. L-Tyrosine + Tetrahydrobiopterin + Oxygen <=> 3,4-Dihydroxy-L-phenylalanine + 4a-Hydroxytetrahydrobiopterin (R07212, EC 1.14.16.2). Catalysed by tyrosine 3-monooxygenase: th (125970525), th2 (125992294).
Tetrahydrobiopterin => 4a-Hydroxytetrahydrobiopterin. L-Tryptophan + Tetrahydrobiopterin + Oxygen <=> 5-Hydroxy-L-tryptophan + 4a-Hydroxytetrahydrobiopterin (R07213, EC 1.14.16.4). Catalysed by tryptophan 5-monooxygenase: 125966836, 125970122, tph1a (125970124).
Dihydrobiopterin <=> Tetrahydrobiopterin. Dihydrobiopterin + NADPH + H+ <=> Tetrahydrobiopterin + NADP+ (R01794, EC 1.5.1.34). Catalysed by dihydropteridine reductase: qdpra.
7,8-Dihydrobiopterin => Tetrahydrobiopterin. Tetrahydrobiopterin + NADP+ <=> 7,8-Dihydrobiopterin + NADPH + H+ (R11765, EC 1.5.1.3). Catalysed by dihydrofolate reductase: zgc:153031, dhfr.
Sepiapterin => 7,8-Dihydrobiopterin. 7,8-Dihydrobiopterin + NADP+ <=> Sepiapterin + NADPH + H+ (R02975, EC 1.1.1.153, 1.1.1.184). Catalysed by sepiapterin reductase: 125979844, 125987455; carbonyl reductase 1: cbr1.
6-Pyruvoyltetrahydropterin => 6-(1'-Hydroxy-2'-oxopropyl)-tetrahydropterin. 6-(1'-Hydroxy-2'-oxopropyl)-tetrahydropterin + NADP+ <=> 6-Pyruvoyltetrahydropterin + NADPH + H+ (R11763, EC 1.1.1.153). Catalysed by sepiapterin reductase: 125979844, 125987455.
6-(1'-Hydroxy-2'-oxopropyl)-tetrahydropterin => Tetrahydrobiopterin. Tetrahydrobiopterin + NADP+ <=> 6-(1'-Hydroxy-2'-oxopropyl)-tetrahydropterin + NADPH + H+ (R11764, EC 1.1.1.21). Catalysed by aldehyde reductase: akr1b1.2.
Molybdoenzyme molybdenum cofactor => Thio-molybdenum cofactor. Molybdoenzyme molybdenum cofactor + L-Cysteine + Reduced acceptor + H+ <=> Thio-molybdenum cofactor + L-Alanine + H2O + Acceptor (R11583, EC 2.8.1.9). Catalysed by molybdenum cofactor sulfurtransferase: mocos (125979022).
THF-polyglutamate <=> THF-polyglutamate. ATP + THF-polyglutamate(n) + L-Glutamate <=> ADP + Orthophosphate + THF-polyglutamate(n+1) (R04241, EC 6.3.2.17). Catalysed by folylpolyglutamate synthase: fpgs.
THF-polyglutamate => Tetrahydrofolate. THF-polyglutamate + (n-1) H2O <=> Tetrahydrofolate + (n-1) L-Glutamate (R04242, EC 3.4.19.9). Catalysed by gamma-glutamyl hydrolase: ggh (125986317), gghl (125993736).

Compounds on the reference map, across all species:
GTP; Tetrahydrofolate; 5-Phospho-alpha-D-ribose 1-diphosphate; 4-Hydroxybenzoate; Chorismate; Glycolaldehyde; Dihydrobiopterin; Tetrahydrobiopterin; Dihydrofolate; Folate; 4-Aminobenzoate; Sepiapterin; Dihydropteroate; 5,6,7,8-Tetrahydromethanopterin; 6-(Hydroxymethyl)-7,8-dihydropterin; 2,5-Diamino-6-(5-phospho-D-ribosylamino)pyrimidin-4(3H)-one; Pyrimidodiazepine; 7,8-Dihydrobiopterin; THF-polyglutamate; 6-Pyruvoyltetrahydropterin; 6-Lactoyl-5,6,7,8-tetrahydropterin; 6-Hydroxymethyl-7,8-dihydropterin diphosphate; 7,8-Dihydroneopterin; 7,8-Dihydroneopterin 3'-triphosphate; Formamidopyrimidine nucleoside triphosphate; 2,5-Diaminopyrimidine nucleoside triphosphate; Molybdopterin; Dihydroneopterin phosphate; Neopterin; 7,8-Dihydromethanopterin; 2,5-Diamino-6-(5'-triphosphoryl-3',4'-trihydroxy-2'-oxopentyl)-amino-4-oxopyrimidine; Biopterin; THF-L-glutamate; 4-Amino-4-deoxychorismate; 4a-Hydroxytetrahydrobiopterin; 7-Cyano-7-carbaguanine; 7-Aminomethyl-7-carbaguanine; Molybdoenzyme molybdenum cofactor; Precursor Z; Tetrahydrosarcinapterin; Adenylated molybdopterin; Guanylyl molybdenum cofactor; 6-Carboxy-5,6,7,8-tetrahydropterin; 7-Carboxy-7-carbaguanine; L-threo-Tetrahydrobiopterin; 4-(beta-D-Ribofuranosyl)aniline 5'-phosphate; N-[(7,8-Dihydropterin-6-yl)methyl]-4-(beta-D-ribofuranosyl)aniline 5'-phosphate; 7,8-Dihydroneopterin 2'-phosphate; 7,8-Dihydroneopterin 2',3'-cyclic phosphate; 5,6,7,8-Tetrahydromonapterin; 7,8-Dihydromonapterin; 7,8-Dihydroxanthopterin; 7,8-Dihydromonapterin 3'-triphosphate; 4-(beta-D-Ribofuranosyl)phenol 5'-phosphate; (8S)-3',8-Cyclo-7,8-dihydroguanosine 5'-triphosphate; Cytidylyl molybdenum cofactor; Thio-molybdenum cofactor; 6-(1'-Hydroxy-2'-oxopropyl)-tetrahydropterin

Name of this pathway: Folate biosynthesis - Syngnathus scovelli (Gulf pipefish)
KEGG pathway sscv00790
Class: Metabolism > Metabolism of cofactors and vitamins

Modules complete in this genome:
Tetrahydrobiopterin biosynthesis, GTP => BH4 (M00842)
Molybdenum cofactor biosynthesis, GTP => molybdenum cofactor (M00880)

Related pathways:
Purine metabolism; Phenylalanine, tyrosine and tryptophan biosynthesis; One carbon pool by folate
